Urate degradation in Thiemannella venezuelensis

Class: Purine metabolism. Proteins placed by automatic annotation (unreviewed entries).

Sub-pathway: (S)-allantoin from urate
Step 1 of 3: factor independent urate hydroxylase (EC 1.7.3.3). Genes: FHS22_001075 (A0A841D0A9)
  urate + O2 + H2O = 5-hydroxyisourate + H2O2 [RHEA:21368]
